A KEGG organism pathway
Organism: Pleuronectes platessa (European plaice) (Eukaryotes > Animals > Fishes > other Teleostei)
The steps and any description are KEGG's general ones. This genome's genes are matched to them by orthology.

[Reaction sequence 1]
Step 1: L-Leucine <=> 4-Methyl-2-oxopentanoate. L-Leucine + 2-Oxoglutarate <=> 4-Methyl-2-oxopentanoate + L-Glutamate (R01090, EC 2.6.1.42). Catalysed by branched-chain amino acid aminotransferase: bcat1 (128428631), bcat2 (128458993).
Step 2: 4-Methyl-2-oxopentanoate + Enzyme N6-(lipoyl)lysine => [Dihydrolipoyllysine-residue (2-methylpropanoyl)transferase] S-(3-methylbutanoyl)dihydrolipoyllysine. 4-Methyl-2-oxopentanoate + Thiamin diphosphate <=> 3-Methyl-1-hydroxybutyl-ThPP + CO2 (R07601, EC 1.2.4.4). Catalysed by 2-oxoisovalerate dehydrogenase E1 component subunit alpha: bckdha (128439911); 2-oxoisovalerate dehydrogenase E1 component subunit beta: bckdhb (128449466). Then: 3-Methyl-1-hydroxybutyl-ThPP + Enzyme N6-(lipoyl)lysine <=> [Dihydrolipoyllysine-residue (2-methylpropanoyl)transferase] S-(3-methylbutanoyl)dihydrolipoyllysine + Thiamin diphosphate (R07602, EC 1.2.4.4). Catalysed by 2-oxoisovalerate dehydrogenase E1 component subunit alpha: bckdha; 2-oxoisovalerate dehydrogenase E1 component subunit beta: bckdhb.
Step 3: [Dihydrolipoyllysine-residue (2-methylpropanoyl)transferase] S-(3-methylbutanoyl)dihydrolipoyllysine => 3-Methylbutanoyl-CoA + Enzyme N6-(dihydrolipoyl)lysine. 3-Methylbutanoyl-CoA + Enzyme N6-(dihydrolipoyl)lysine <=> CoA + [Dihydrolipoyllysine-residue (2-methylpropanoyl)transferase] S-(3-methylbutanoyl)dihydrolipoyllysine (R04097, EC 2.3.1.168). Catalysed by 2-oxoisovalerate dehydrogenase E2 component (dihydrolipoyl transacylase): dbt (128447938).
Step 4: Enzyme N6-(dihydrolipoyl)lysine => Enzyme N6-(lipoyl)lysine. Enzyme N6-(dihydrolipoyl)lysine + NAD+ <=> Enzyme N6-(lipoyl)lysine + NADH + H+ (R07618, EC 1.8.1.4). Catalysed by dihydrolipoyl dehydrogenase: dldh (128444538).
Step 5: From the product of step 3: 3-Methylbutanoyl-CoA => 3-Methylcrotonyl-CoA. 3-Methylbutanoyl-CoA + FAD <=> 3-Methylcrotonyl-CoA + FADH2 (R04095, EC 1.3.8.4, 1.3.8.7). Catalysed by acyl-CoA dehydrogenase: acadm (128454279); isovaleryl-CoA dehydrogenase: ivd (128451080).
Step 6: 3-Methylcrotonyl-CoA => 3-Methylglutaconyl-CoA. ATP + 3-Methylcrotonyl-CoA + HCO3- <=> ADP + Orthophosphate + 3-Methylglutaconyl-CoA (R04138, EC 6.4.1.4). Catalysed by 3-methylcrotonyl-CoA carboxylase alpha subunit: mccc1 (128448441); 3-methylcrotonyl-CoA carboxylase beta subunit: mccc2 (128437839), si:ch211-198n5.11 (128448549).
Step 7: 3-Methylglutaconyl-CoA <=> (S)-3-Hydroxy-3-methylglutaryl-CoA. (S)-3-Hydroxy-3-methylglutaryl-CoA <=> 3-Methylglutaconyl-CoA + H2O (R02085, EC 4.2.1.18). Catalysed by methylglutaconyl-CoA hydratase: auh (128425045).
Step 8: (S)-3-Hydroxy-3-methylglutaryl-CoA => Acetoacetate. (S)-3-Hydroxy-3-methylglutaryl-CoA <=> Acetyl-CoA + Acetoacetate (R01360, EC 4.1.3.4). Catalysed by hydroxymethylglutaryl-CoA lyase: hmgcl (128450442), hmgcll1 (128453203).

[Reaction sequence 2]
Step 1: Propanoyl-CoA => (S)-Methylmalonyl-CoA. ATP + Propanoyl-CoA + HCO3- <=> ADP + Orthophosphate + (S)-Methylmalonyl-CoA (R01859, EC 6.4.1.3). Catalysed by propionyl-CoA carboxylase alpha subunit: pcca (128453333); propionyl-CoA carboxylase beta subunit: pccb (128450644).
Step 2: (S)-Methylmalonyl-CoA <=> (R)-Methylmalonyl-CoA. (R)-Methylmalonyl-CoA <=> (S)-Methylmalonyl-CoA (R02765, EC 5.1.99.1). Catalysed by methylmalonyl-CoA/ethylmalonyl-CoA epimerase: mcee (128442116).
Step 3: (R)-Methylmalonyl-CoA <=> Succinyl-CoA (R00833, EC 5.4.99.2). Catalysed by methylmalonyl-CoA mutase: mmut (128460012).

[Further reactions]
  3-Methyl-2-oxobutanoic acid + Thiamin diphosphate => 2-Methyl-1-hydroxypropyl-ThPP. 3-Methyl-2-oxobutanoic acid + Thiamin diphosphate <=> 2-Methyl-1-hydroxypropyl-ThPP + CO2 (R07599, EC 1.2.4.4). Catalysed by 2-oxoisovalerate dehydrogenase E1 component subunit alpha: bckdha; 2-oxoisovalerate dehydrogenase E1 component subunit beta: bckdhb.
  2-Methyl-1-hydroxypropyl-ThPP + Enzyme N6-(lipoyl)lysine <=> [Dihydrolipoyllysine-residue (2-methylpropanoyl)transferase] S-(2-methylpropanoyl)dihydrolipoyllysine + Thiamin diphosphate (R07600, EC 1.2.4.4). Catalysed by 2-oxoisovalerate dehydrogenase E1 component subunit alpha: bckdha; 2-oxoisovalerate dehydrogenase E1 component subunit beta: bckdhb.
  (S)-3-Methyl-2-oxopentanoic acid + Thiamin diphosphate => 2-Methyl-1-hydroxybutyl-ThPP. (S)-3-Methyl-2-oxopentanoic acid + Thiamin diphosphate <=> 2-Methyl-1-hydroxybutyl-ThPP + CO2 (R07603, EC 1.2.4.4). Catalysed by 2-oxoisovalerate dehydrogenase E1 component subunit alpha: bckdha; 2-oxoisovalerate dehydrogenase E1 component subunit beta: bckdhb.
  Enzyme N6-(lipoyl)lysine + 2-Methyl-1-hydroxybutyl-ThPP => [Dihydrolipoyllysine-residue (2-methylpropanoyl)transferase] S-(2-methylbutanoyl)dihydrolipoyllysine + Thiamin diphosphate. 2-Methyl-1-hydroxybutyl-ThPP + Enzyme N6-(lipoyl)lysine <=> [Dihydrolipoyllysine-residue (2-methylpropanoyl)transferase] S-(2-methylbutanoyl)dihydrolipoyllysine + Thiamin diphosphate (R07604, EC 1.2.4.4). Catalysed by 2-oxoisovalerate dehydrogenase E1 component subunit alpha: bckdha; 2-oxoisovalerate dehydrogenase E1 component subunit beta: bckdhb.
  [Dihydrolipoyllysine-residue (2-methylpropanoyl)transferase] S-(2-methylbutanoyl)dihydrolipoyllysine => (S)-2-Methylbutanoyl-CoA + Enzyme N6-(dihydrolipoyl)lysine. (S)-2-Methylbutanoyl-CoA + Enzyme N6-(dihydrolipoyl)lysine <=> CoA + [Dihydrolipoyllysine-residue (2-methylpropanoyl)transferase] S-(2-methylbutanoyl)dihydrolipoyllysine (R03174, EC 2.3.1.168). Catalysed by 2-oxoisovalerate dehydrogenase E2 component (dihydrolipoyl transacylase): dbt.
  (S)-2-Methylbutanoyl-CoA => 2-Methylbut-2-enoyl-CoA. (S)-2-Methylbutanoyl-CoA + Acceptor <=> 2-Methylbut-2-enoyl-CoA + Reduced acceptor (R03172, EC 1.3.8.1, 1.3.8.5, 1.3.8.7). Catalysed by butyryl-CoA dehydrogenase: acads (128424729); acyl-CoA dehydrogenase: acadm; short-chain 2-methylacyl-CoA dehydrogenase: acadsb (128426608).
  2-Methylbut-2-enoyl-CoA => (2S,3S)-3-Hydroxy-2-methylbutanoyl-CoA. (2S,3S)-3-Hydroxy-2-methylbutanoyl-CoA <=> 2-Methylbut-2-enoyl-CoA + H2O (R04204, EC 4.2.1.17). Catalysed by enoyl-CoA hydratase: echs1 (128453208); enoyl-CoA hydratase / 3-hydroxyacyl-CoA dehydrogenase / 3,2-trans-enoyl-CoA isomerase: ehhadh (128456002); enoyl-CoA hydratase / long-chain 3-hydroxyacyl-CoA dehydrogenase: hadhab (128450671).
  (2S,3S)-3-Hydroxy-2-methylbutanoyl-CoA <=> 2-Methylacetoacetyl-CoA. (2S,3S)-3-Hydroxy-2-methylbutanoyl-CoA + NAD+ <=> 2-Methylacetoacetyl-CoA + NADH + H+ (R04203, EC 1.1.1.178, 1.1.1.35). Catalysed by 3-hydroxyacyl-CoA dehydrogenase: hadh (128437277); enoyl-CoA hydratase / 3-hydroxyacyl-CoA dehydrogenase / 3,2-trans-enoyl-CoA isomerase: ehhadh; 3-hydroxyacyl-CoA dehydrogenase / 3-hydroxy-2-methylbutyryl-CoA dehydrogenase: hsd17b10 (128441855).
  2-Methylacetoacetyl-CoA => Propanoyl-CoA + Acetyl-CoA. Propanoyl-CoA + Acetyl-CoA <=> CoA + 2-Methylacetoacetyl-CoA (R00927, EC 2.3.1.16). Catalysed by acetyl-CoA acyltransferase 2: acaa2 (128438202); acetyl-CoA acyltransferase: hadhb (128460014); acetyl-CoA acyltransferase 1: acaa1 (128437541).
  Acetyl-CoA <=> Acetoacetyl-CoA. 2 Acetyl-CoA <=> CoA + Acetoacetyl-CoA (R00238, EC 2.3.1.16, 2.3.1.9). Catalysed by acetyl-CoA C-acetyltransferase: acat1 (128457527), acat2 (128460239); acetyl-CoA acyltransferase 2: acaa2; acetyl-CoA acyltransferase: hadhb; acetyl-CoA acyltransferase 1: acaa1.
  Acetyl-CoA + Acetoacetyl-CoA => (S)-3-Hydroxy-3-methylglutaryl-CoA. (S)-3-Hydroxy-3-methylglutaryl-CoA + CoA <=> Acetyl-CoA + H2O + Acetoacetyl-CoA (R01978, EC 2.3.3.10). Catalysed by hydroxymethylglutaryl-CoA synthase: hmgcs1 (128424780).
  [Dihydrolipoyllysine-residue (2-methylpropanoyl)transferase] S-(2-methylpropanoyl)dihydrolipoyllysine => 2-Methylpropanoyl-CoA + Enzyme N6-(dihydrolipoyl)lysine. 2-Methylpropanoyl-CoA + Enzyme N6-(dihydrolipoyl)lysine <=> CoA + [Dihydrolipoyllysine-residue (2-methylpropanoyl)transferase] S-(2-methylpropanoyl)dihydrolipoyllysine (R02662, EC 2.3.1.168). Catalysed by 2-oxoisovalerate dehydrogenase E2 component (dihydrolipoyl transacylase): dbt.
  2-Methylpropanoyl-CoA => 2-Methylprop-2-enoyl-CoA. 2-Methylpropanoyl-CoA + Acceptor <=> 2-Methylprop-2-enoyl-CoA + Reduced acceptor (R02661, EC 1.3.8.1, 1.3.8.5, 1.3.8.7, 1.3.99.-). Catalysed by butyryl-CoA dehydrogenase: acads; acyl-CoA dehydrogenase: acadm; short-chain 2-methylacyl-CoA dehydrogenase: acadsb; isobutyryl-CoA dehydrogenase: acad8 (128440066).
  2-Methylprop-2-enoyl-CoA => (S)-3-Hydroxyisobutyryl-CoA. 2-Methylprop-2-enoyl-CoA + H2O <=> (S)-3-Hydroxyisobutyryl-CoA (R04224, EC 4.2.1.17). Catalysed by enoyl-CoA hydratase: echs1; enoyl-CoA hydratase / 3-hydroxyacyl-CoA dehydrogenase / 3,2-trans-enoyl-CoA isomerase: ehhadh; enoyl-CoA hydratase / long-chain 3-hydroxyacyl-CoA dehydrogenase: hadhab.
  (S)-3-Hydroxyisobutyryl-CoA => (S)-3-Hydroxyisobutyrate. (S)-3-Hydroxyisobutyryl-CoA + H2O <=> CoA + (S)-3-Hydroxyisobutyrate (R05064, EC 3.1.2.4). Catalysed by 3-hydroxyisobutyryl-CoA hydrolase: hibch (128456148).
  (S)-3-Hydroxyisobutyrate <=> (S)-Methylmalonate semialdehyde. (S)-3-Hydroxyisobutyrate + NAD+ <=> (S)-Methylmalonate semialdehyde + NADH + H+ (R05066, EC 1.1.1.31). Catalysed by 3-hydroxyisobutyrate dehydrogenase: hibadhb (128450003), hibadha (128461714).
  (S)-Methylmalonate semialdehyde => Methylmalonate. (S)-Methylmalonate semialdehyde + NAD+ + H2O <=> Methylmalonate + NADH + H+ (R03869, EC 1.2.1.3). Catalysed by aldehyde dehydrogenase (NAD+): 128440394, 128440395, 128448987, aldh3a2b (128457190), aldh16a1 (128458999); aldehyde dehydrogenase family 9 member A1: aldh9a1a.1 (128448458), aldh9a1b (128454089); aldehyde dehydrogenase family 7 member A1: aldh7a1 (128447788).
  Methylmalonate => (R)-Methylmalonyl-CoA. Methylmalonate + CoA + ATP <=> (R)-Methylmalonyl-CoA + AMP + Diphosphate (R03383, EC 6.2.1.-). Catalysed by malonyl-CoA/methylmalonyl-CoA synthetase: acsf3 (128437517).
  (S)-Methylmalonate semialdehyde => Methylmalonate. Methylmalonate + Hydrogen peroxide <=> (S)-Methylmalonate semialdehyde + Oxygen + H2O (R03871, EC 1.2.3.1). Catalysed by aldehyde oxidase: aox5 (128430774), aox6 (128431041).
  3-Methylcrotonyl-CoA <=> 3-Hydroxyisovaleryl-CoA. 3-Hydroxyisovaleryl-CoA <=> 3-Methylcrotonyl-CoA + H2O (R04137, EC 4.2.1.17). Catalysed by enoyl-CoA hydratase: echs1; enoyl-CoA hydratase / 3-hydroxyacyl-CoA dehydrogenase / 3,2-trans-enoyl-CoA isomerase: ehhadh; enoyl-CoA hydratase / long-chain 3-hydroxyacyl-CoA dehydrogenase: hadhab.
  Acetoacetate <=> Acetoacetyl-CoA. Succinyl-CoA + Acetoacetate <=> Succinate + Acetoacetyl-CoA (R00410, EC 2.8.3.5). Catalysed by 3-oxoacid CoA-transferase: oxct1a (128437715).
  Acetoacetate => Acetoacetyl-CoA. ATP + Acetoacetate + CoA <=> AMP + Diphosphate + Acetoacetyl-CoA (R01357, EC 6.2.1.16). Catalysed by acetoacetyl-CoA synthetase: aacs (128439064).
  L-Valine <=> 3-Methyl-2-oxobutanoic acid. L-Valine + 2-Oxoglutarate <=> 3-Methyl-2-oxobutanoic acid + L-Glutamate (R01214, EC 2.6.1.42). Catalysed by branched-chain amino acid aminotransferase: bcat1, bcat2.
  (R)-3-Amino-2-methylpropanoate <=> 2-Methyl-3-oxopropanoate. (R)-3-Amino-2-methylpropanoate + Pyruvate <=> 2-Methyl-3-oxopropanoate + L-Alanine (R02050, EC 2.6.1.40). Catalysed by alanine-glyoxylate transaminase / (R)-3-amino-2-methylpropionate-pyruvate transaminase: agxt2 (128425008).
  2-Methyl-3-oxopropanoate => Propanoyl-CoA. 2-Methyl-3-oxopropanoate + CoA + NAD+ <=> Propanoyl-CoA + CO2 + NADH + H+ (R00922, EC 1.2.1.27). Catalysed by malonate-semialdehyde dehydrogenase (acetylating) / methylmalonate-semialdehyde dehydrogenase: aldh6a1 (128451169), 128460385.
  L-Isoleucine => (S)-3-Methyl-2-oxopentanoic acid. L-Isoleucine + H2O + Oxygen <=> (S)-3-Methyl-2-oxopentanoic acid + Ammonia + Hydrogen peroxide (R02197, EC 1.4.3.2). Catalysed by L-amino-acid oxidase: 128430057, 128430058, 128430059, 128430061, 128430522, il4i1 (128439603).
  L-Isoleucine <=> (S)-3-Methyl-2-oxopentanoic acid. L-Isoleucine + 2-Oxoglutarate <=> (S)-3-Methyl-2-oxopentanoic acid + L-Glutamate (R02199, EC 2.6.1.42). Catalysed by branched-chain amino acid aminotransferase: bcat1, bcat2.
  L-3-Aminoisobutanoate <=> (S)-Methylmalonate semialdehyde. L-3-Aminoisobutanoate + 2-Oxoglutarate <=> (S)-Methylmalonate semialdehyde + L-Glutamate (R04188, EC 2.6.1.22). Catalysed by 4-aminobutyrate aminotransferase / (S)-3-amino-2-methylpropionate transaminase: abat (128458981).

The pathway described above: Valine, leucine and isoleucine degradation - Pleuronectes platessa (European plaice)
KEGG pathway pplt00280
Class: Metabolism > Amino acid metabolism

[Modules complete in this genome]
  Leucine degradation, leucine => acetoacetate + acetyl-CoA (M00036)
  Propanoyl-CoA metabolism, propanoyl-CoA => succinyl-CoA (M00741)
